MapMan bin: Coenzyme metabolism > prenylquinone biosynthesis > ubiquinone biosynthesis > C-methyltransferase (COQ5)
Species: Eragrostis curvula
Database: MapMan bin assignment (PLAZA 5.0)
Identifier: 7.8.3.3
Parent bin: Coenzyme metabolism > prenylquinone biosynthesis > ubiquinone biosynthesis

Genes assigned to this bin (1):
- COQ5
